Ubiquinone biosynthesis in Faecalibaculum rodentium ALO17

Genome GCF_001564455.1 (Erysipelotrichia); 2 of 9 orthologous groups present.

- AarF, Probable protein kinase of UbiI (COG0661): aalo17_RS06570 (WP_236940454.1, 578 aa)
- UbiG, 2-polyprenyl-6-hydroxyphenol methylase (COG2227; EC 2.1.1.222): aalo17_RS10955 (WP_067559460.1, 234 aa)
Not found in this genome: UbiC (COG3161), UbiA (COG0382), UbiD (COG0043), UbiX (COG0163), UbiH (COG0654), COQ7 (COG2941), COQ4 (COG5031)
